One subsystem of EMBL GEMs Myroides guanonis DSM 26542, a genome-scale metabolic model of Myroides guanonis DSM 26542: 4 reactions and 3 genes.
The model file names no subsystems; reactions are grouped by the subsystem or pathway that their identifiers have in BiGG, VMH, KEGG or MetaCyc, so a group may be only a fragment of its pathway.

1. DCMP deaminase, EC 3.5.4.12
   DCMP + H+ + H2O ⇌ DUMP + Ammonium  (cytosol)
   Genes: WP_090677985.1

2. ITP:cytidine 5'-phosphotransferase, EC 2.7.1.48
   Cytidine + ITP → CMP + H+ + IDP  (cytosol)
   Genes: WP_090678117.1

3. Pyruvate kinase(5), EC 2.7.1.40
   H+ + IDP + Phosphoenolpyruvate → ITP + Pyruvate  (cytosol)
   Genes: WP_090677964.1

4. Uridine kinase (ITP:Uridine), EC 2.7.1.48
   ITP + Uridine → H+ + IDP + UMP  (cytosol)
   Genes: WP_090678117.1

Genes: WP_090677985.1, WP_090678117.1, WP_090677964.1

Subsystem: Pyrimidine metabolism